# Pyrimidine metabolism - Halomicrobium mukohataei
KEGG pathway hmu00240
Organism: Halomicrobium mukohataei (Prokaryotes > Archaea > Methanobacteriota > Halomicrobium)
Genes are placed on KEGG's reference pathway by orthology. The organism may not use every step.
Class: Metabolism > Nucleotide metabolism

De novo pyrimidine biosynthesis, glutamine (+ PRPP) => UMP (module M00051, complete in this genome):
1) L-Glutamine => Carbamoyl phosphate. 2 ATP + L-Glutamine + HCO3- + H2O <=> 2 ADP + Orthophosphate + L-Glutamate + Carbamoyl phosphate (R00575, EC 6.3.5.5). Catalysed by carbamoyl-phosphate synthase large subunit: Hmuk_1632, Hmuk_1462; carbamoyl-phosphate synthase small subunit: Hmuk_1553.
2) Carbamoyl phosphate => N-Carbamoyl-L-aspartate. Carbamoyl phosphate + L-Aspartate <=> Orthophosphate + N-Carbamoyl-L-aspartate (R01397, EC 2.1.3.2). Catalysed by aspartate carbamoyltransferase catalytic subunit: Hmuk_2301; aspartate carbamoyltransferase regulatory subunit: Hmuk_2302.
3) N-Carbamoyl-L-aspartate <=> (S)-Dihydroorotate. (S)-Dihydroorotate + H2O <=> N-Carbamoyl-L-aspartate (R01993, EC 3.5.2.3). Catalysed by dihydroorotase: Hmuk_0212.
4) (S)-Dihydroorotate <=> Orotate. (S)-Dihydroorotate + Quinone <=> Orotate + Hydroquinone (R01868, EC 1.3.5.2). Catalysed by dihydroorotate dehydrogenase: Hmuk_0662.
5) Orotate + 5-Phospho-alpha-D-ribose 1-diphosphate <=> Orotidine 5'-phosphate. Orotidine 5'-phosphate + Diphosphate <=> Orotate + 5-Phospho-alpha-D-ribose 1-diphosphate (R01870, EC 2.4.2.10). Catalysed by orotate phosphoribosyltransferase: Hmuk_0849.
6) Orotidine 5'-phosphate => UMP. Orotidine 5'-phosphate <=> UMP + CO2 (R00965, EC 4.1.1.23). Catalysed by orotidine-5'-phosphate decarboxylase: Hmuk_1801.

Pyrimidine deoxyribonucleotide biosynthesis, UDP => dTTP (module M00938, complete in this genome):
1) UDP => dUDP. dUDP + Thioredoxin disulfide + H2O <=> Thioredoxin + UDP (R02018, EC 1.17.4.1). Catalysed by ribonucleoside-diphosphate reductase alpha chain: Hmuk_1766, Hmuk_3349; ribonucleoside-diphosphate reductase beta chain: Hmuk_3350, Hmuk_2539.
2) dUDP <=> dUTP. ATP + dUDP <=> ADP + dUTP (R02331, EC 2.7.4.6). Catalysed by nucleoside-diphosphate kinase: Hmuk_2624.
3) dUTP => dUMP. dUTP + H2O <=> dUMP + Diphosphate (R02100, EC 3.6.1.23). Catalysed by dUTP diphosphatase: Hmuk_0596.
4) dUMP => dTMP. dUMP + 5,10-Methylenetetrahydrofolate <=> Dihydrofolate + dTMP (R02101, EC 2.1.1.45). Catalysed by thymidylate synthase: Hmuk_3006.
5) dTMP => dTDP. ATP + dTMP <=> ADP + dTDP (R02094, EC 2.7.4.9). Catalysed by dTMP kinase: Hmuk_1411.
6) dTDP <=> dTTP. ATP + dTDP <=> ADP + dTTP (R02093, EC 2.7.4.6). Catalysed by nucleoside-diphosphate kinase: Hmuk_2624.

Pyrimidine ribonucleotide biosynthesis, UMP => UDP/UTP,CDP/CTP (module M00052, complete in this genome):
1) UMP <=> UDP. ATP + UMP <=> ADP + UDP (R00158, EC 2.7.4.22). Catalysed by uridylate kinase: Hmuk_1294.
2) UDP <=> UTP. ATP + UDP <=> ADP + UTP (R00156, EC 2.7.4.6). Catalysed by nucleoside-diphosphate kinase: Hmuk_2624.
3) UTP => CTP. ATP + UTP + Ammonia <=> ADP + Orthophosphate + CTP (R00571, EC 6.3.4.2). Catalysed by CTP synthase: Hmuk_1393. Alternatively: ATP + UTP + L-Glutamine + H2O <=> ADP + Orthophosphate + CTP + L-Glutamate (R00573, EC 6.3.4.2). Catalysed by CTP synthase: Hmuk_1393.
4) CTP <=> CDP. ATP + CDP <=> ADP + CTP (R00570, EC 2.7.4.6). Catalysed by nucleoside-diphosphate kinase: Hmuk_2624.

Deoxyribonucleotide biosynthesis, ADP/GDP/CDP/UDP => dATP/dGTP/dCTP/dUTP (module M00053, complete in this genome):
1) ADP => dADP. dADP + Thioredoxin disulfide + H2O <=> Thioredoxin + ADP (R02017, EC 1.17.4.1). Catalysed by ribonucleoside-diphosphate reductase alpha chain: Hmuk_1766, Hmuk_3349; ribonucleoside-diphosphate reductase beta chain: Hmuk_3350, Hmuk_2539.
2) dADP => dATP. ATP + dADP <=> ADP + dATP (R01137, EC 2.7.4.6). Catalysed by nucleoside-diphosphate kinase: Hmuk_2624.
3) New starting compound: GDP => dGDP. dGDP + Thioredoxin disulfide + H2O <=> GDP + Thioredoxin (R02019, EC 1.17.4.1). Catalysed by ribonucleoside-diphosphate reductase alpha chain: Hmuk_1766, Hmuk_3349; ribonucleoside-diphosphate reductase beta chain: Hmuk_3350, Hmuk_2539.
4) dGDP => dGTP. ATP + dGDP <=> ADP + dGTP (R01857, EC 2.7.4.6). Catalysed by nucleoside-diphosphate kinase: Hmuk_2624.
5) New starting compound: CDP => dCDP. dCDP + Thioredoxin disulfide + H2O <=> Thioredoxin + CDP (R02024, EC 1.17.4.1). Catalysed by ribonucleoside-diphosphate reductase alpha chain: Hmuk_1766, Hmuk_3349; ribonucleoside-diphosphate reductase beta chain: Hmuk_3350, Hmuk_2539.
6) dCDP <=> dCTP. ATP + dCDP <=> ADP + dCTP (R02326, EC 2.7.4.6). Catalysed by nucleoside-diphosphate kinase: Hmuk_2624.
7) New starting compound: UDP => dUDP. Reaction R02018 (Hmuk_1766, Hmuk_3349, Hmuk_3350, Hmuk_2539), as in step 1 of module M00938.
8) dUDP <=> dUTP. Reaction R02331 (Hmuk_2624), as in step 2 of module M00938.

Further reactions:
- Uracil => UMP. UMP + Diphosphate <=> Uracil + 5-Phospho-alpha-D-ribose 1-diphosphate (R00966, EC 2.4.2.9). Catalysed by uracil phosphoribosyltransferase: Hmuk_0877.
- UMP => Uridine. UMP + H2O <=> Uridine + Orthophosphate (R00963, EC 3.1.3.5, 3.1.3.-). Catalysed by 5'/3'-nucleotidase: Hmuk_2355; pyrimidine 5'-nucleotidase: Hmuk_3026.
- Uridine => UMP. ATP + Uridine <=> ADP + UMP (R00964, EC 2.7.1.48). Catalysed by uridine kinase: Hmuk_1330.
- Uridine => UMP. UTP + Uridine <=> UDP + UMP (R00967). Catalysed by uridine kinase: Hmuk_1330.
- Uridine => UMP. GTP + Uridine <=> GDP + UMP (R00968, EC 2.7.1.48). Catalysed by uridine kinase: Hmuk_1330.
- Uridine => UMP. ITP + Uridine <=> IDP + UMP (R00970). Catalysed by uridine kinase: Hmuk_1330.
- Uridine <=> Uracil. Uridine + Orthophosphate <=> Uracil + alpha-D-Ribose 1-phosphate (R01876, EC 2.4.2.3). Catalysed by uridine phosphorylase: Hmuk_2738.
- Uridine => UMP. dGTP + Uridine <=> dGDP + UMP (R01880). Catalysed by uridine kinase: Hmuk_1330.
- Uridine => UMP. dTTP + Uridine <=> dTDP + UMP (R02097). Catalysed by uridine kinase: Hmuk_1330.
- Uridine => UMP. dCTP + Uridine <=> dCDP + UMP (R02327). Catalysed by uridine kinase: Hmuk_1330.
- Uridine => UMP. dUTP + Uridine <=> dUDP + UMP (R02332). Catalysed by uridine kinase: Hmuk_1330.
- dUMP => dUDP. ATP + dUMP <=> ADP + dUDP (R02098, EC 2.7.4.9). Catalysed by dTMP kinase: Hmuk_1411.
- dUMP => Deoxyuridine. dUMP + H2O <=> Deoxyuridine + Orthophosphate (R02102, EC 3.1.3.5, 3.1.3.-). Catalysed by 5'/3'-nucleotidase: Hmuk_2355; pyrimidine 5'-nucleotidase: Hmuk_3026.
- Deoxyuridine <=> Uracil. Deoxyuridine + Orthophosphate <=> Uracil + 2-Deoxy-D-ribose 1-phosphate (R02484, EC 2.4.2.3). Catalysed by uridine phosphorylase: Hmuk_2738.
- dTMP => Thymidine. dTMP + H2O <=> Thymidine + Orthophosphate (R01569, EC 3.1.3.5, 3.1.3.-). Catalysed by 5'/3'-nucleotidase: Hmuk_2355; pyrimidine 5'-nucleotidase: Hmuk_3026.
- Cytidine => CMP. ATP + Cytidine <=> ADP + CMP (R00513, EC 2.7.1.48). Catalysed by uridine kinase: Hmuk_1330.
- CMP => Cytidine. CMP + H2O <=> Cytidine + Orthophosphate (R00511, EC 3.1.3.5, 3.1.3.-). Catalysed by 5'/3'-nucleotidase: Hmuk_2355; pyrimidine 5'-nucleotidase: Hmuk_3026.
- Cytidine => CMP. UTP + Cytidine <=> UDP + CMP (R00516). Catalysed by uridine kinase: Hmuk_1330.
- CMP <=> CDP. ATP + CMP <=> ADP + CDP (R00512, EC 2.7.4.25). Catalysed by CMP/dCMP kinase: Hmuk_1734.
- dCMP => Deoxycytidine. dCMP + H2O <=> Deoxycytidine + Orthophosphate (R01664, EC 3.1.3.5, 3.1.3.-). Catalysed by 5'/3'-nucleotidase: Hmuk_2355; pyrimidine 5'-nucleotidase: Hmuk_3026.
- dCMP <=> dCDP. ATP + dCMP <=> ADP + dCDP (R01665, EC 2.7.4.25). Catalysed by CMP/dCMP kinase: Hmuk_1734.
- 2'-Deoxy-5-hydroxymethylcytidine-5'-diphosphate => 2'-Deoxy-5-hydroxymethylcytidine-5'-triphosphate. 2'-Deoxy-5-hydroxymethylcytidine-5'-diphosphate + ATP <=> 2'-Deoxy-5-hydroxymethylcytidine-5'-triphosphate + ADP (R00139, EC 2.7.4.6). Catalysed by nucleoside-diphosphate kinase: Hmuk_2624.
- Deoxycytidine => Deoxyuridine. Deoxycytidine + H2O <=> Deoxyuridine + Ammonia (R02485, EC 3.5.4.5). Catalysed by cytidine deaminase: Hmuk_2739.
- dCTP => dUTP. dCTP + H2O <=> dUTP + Ammonia (R02325, EC 3.5.4.13). Catalysed by dCTP deaminase: Hmuk_0021.
- Cytidine => CMP. GTP + Cytidine <=> GDP + CMP (R00517, EC 2.7.1.48). Catalysed by uridine kinase: Hmuk_1330.
- Cytidine => CMP. dATP + Cytidine <=> dADP + CMP (R01548). Catalysed by uridine kinase: Hmuk_1330.
- Cytidine => Uridine. Cytidine + H2O <=> Uridine + Ammonia (R01878, EC 3.5.4.5). Catalysed by cytidine deaminase: Hmuk_2739.
- Cytidine => CMP. dGTP + Cytidine <=> dGDP + CMP (R02091). Catalysed by uridine kinase: Hmuk_1330.
- Cytidine => CMP. dCTP + Cytidine <=> dCDP + CMP (R02371). Catalysed by uridine kinase: Hmuk_1330.
- Cytidine => CMP. dUTP + Cytidine <=> dUDP + CMP (R02372). Catalysed by uridine kinase: Hmuk_1330.
- 3'-UMP => Uridine. 3'-UMP + H2O <=> Uridine + Orthophosphate (R01877, EC 3.1.3.6). Catalysed by 5'/3'-nucleotidase: Hmuk_2355.
- 3'-CMP => Cytidine. 3'-CMP + H2O <=> Cytidine + Orthophosphate (R02370, EC 3.1.3.6). Catalysed by 5'/3'-nucleotidase: Hmuk_2355.

Modules complete in this genome:
- De novo pyrimidine biosynthesis, glutamine (+ PRPP) => UMP (M00051)
- Pyrimidine ribonucleotide biosynthesis, UMP => UDP/UTP,CDP/CTP (M00052)
- Deoxyribonucleotide biosynthesis, ADP/GDP/CDP/UDP => dATP/dGTP/dCTP/dUTP (M00053)
- Pyrimidine deoxyribonucleotide biosynthesis, UDP => dTTP (M00938)
- Pentose bisphosphate pathway (nucleoside degradation), archaea, nucleoside/NMP => 3-PGA/glycerone phosphate (M00968)
